Photosynthesis > calvin cycle > ribulose-1,5-bisphosphat carboxylase/oxygenase (RuBisCo) activity > RuBisCo assembly > CPN60 chaperonin heterodimer > subunit beta
Solanum lycopersicum, MapMan bin assignment (MapMan store resource 539)

Identifier: 1.2.1.2.1.2
Parent bin: Photosynthesis > calvin cycle > ribulose-1,5-bisphosphat carboxylase/oxygenase (RuBisCo) activity > RuBisCo assembly > CPN60 chaperonin heterodimer

Genes assigned to this bin (3):
- LOC101253117 (ruBisCO large subunit-binding protein subunit beta, chloroplastic)
- LOC101259035 (ruBisCO large subunit-binding protein subunit beta, chloroplastic)
- Solyc05g010240
